Tyrosine metabolism - Corynebacterium comes
KEGG pathway ccoe00350
Organism: Corynebacterium comes (Prokaryotes > Bacteria > Actinomycetota > Corynebacterium)
Derived from the reference map by orthology, which does not show that the pathway is active here.
Class: Metabolism > Amino acid metabolism

## Reactions
- L-Tyrosine <=> 3-(4-Hydroxyphenyl)pyruvate. L-Tyrosine + 2-Oxoglutarate <=> 3-(4-Hydroxyphenyl)pyruvate + L-Glutamate (R00734, EC 2.6.1.9). Catalysed by histidinol-phosphate aminotransferase: pat (CETAM_01180), hisC (CETAM_08530).
- 2,5-Dihydroxybenzoate => Maleylpyruvate. 2,5-Dihydroxybenzoate + Oxygen <=> Maleylpyruvate (R02656, EC 1.13.11.4). Catalysed by gentisate 1,2-dioxygenase: nagI (CETAM_04060).
- Maleylpyruvate <=> 3-Fumarylpyruvate (R03868, EC 5.2.1.4). Catalysed by maleylpyruvate isomerase: CETAM_04050.
- 3-Fumarylpyruvate => Pyruvate + Fumarate. 3-Fumarylpyruvate + H2O <=> Fumarate + Pyruvate (R01085, EC 3.7.1.5). Catalysed by acylpyruvate hydrolase: CETAM_04055.
- 4-Hydroxyphenylacetate => 3,4-Dihydroxyphenylacetate. 4-Hydroxyphenylacetate + Oxygen + NADH + H+ <=> 3,4-Dihydroxyphenylacetate + NAD+ + H2O (R02698, EC 1.14.14.9). Catalysed by 4-hydroxyphenylacetate 3-monooxygenase: nphA1 (CETAM_00340).
- 4-Hydroxyphenylacetaldehyde => 4-Hydroxyphenylethanol. 4-Hydroxyphenylethanol + NAD+ <=> 4-Hydroxyphenylacetaldehyde + NADH + H+ (R04304, EC 1.1.1.90). Catalysed by aryl-alcohol dehydrogenase: xylB3 (CETAM_10240).
- Succinate semialdehyde => Succinate. Succinate semialdehyde + NAD+ + H2O <=> Succinate + NADH + H+ (R00713, EC 1.2.1.16). Catalysed by succinate-semialdehyde dehydrogenase / glutarate-semialdehyde dehydrogenase: gabD2 (CETAM_00705), gabD3 (CETAM_03705), gabD4 (CETAM_13025).
- Succinate semialdehyde => Succinate. Succinate semialdehyde + NADP+ + H2O <=> Succinate + NADPH + H+ (R00714, EC 1.2.1.16, 1.2.1.79). Catalysed by succinate-semialdehyde dehydrogenase / glutarate-semialdehyde dehydrogenase: gabD2, gabD3, gabD4.
- 3-Hydroxyphenylacetate => 3,4-Dihydroxyphenylacetate. 3-Hydroxyphenylacetate + Oxygen + NADH + H+ <=> 3,4-Dihydroxyphenylacetate + NAD+ + H2O (R03299, EC 1.14.14.9). Catalysed by 4-hydroxyphenylacetate 3-monooxygenase: nphA1.
- 3,4-Dihydroxyphenylethyleneglycol <=> 3,4-Dihydroxymandelaldehyde. 3,4-Dihydroxyphenylethyleneglycol + NAD+ <=> 3,4-Dihydroxymandelaldehyde + NADH + H+ (R04880, EC 1.1.1.1). Catalysed by alcohol dehydrogenase, propanol-preferring: adhT (CETAM_00740), adh1 (CETAM_04615), adh3 (CETAM_10420), adh4 (CETAM_13040).

## Compounds on the reference map, across all species
Pyruvate; Succinate; L-Tyrosine; Fumarate; Phenol; Acetoacetate; Succinate semialdehyde; 3,4-Dihydroxy-L-phenylalanine; Tyramine; Hydroquinone; Homogentisate; L-Noradrenaline; 2,5-Dihydroxybenzoate; 4-Hydroxyphenylacetate; L-Adrenaline; 4-Coumarate; Dopaquinone; 4-Maleylacetoacetate; 3,5-Diiodo-L-tyrosine; 4-Fumarylacetoacetate; 3,4-Dihydroxyphenylacetate; 3-(4-Hydroxyphenyl)pyruvate; Maleic acid; L-Dopachrome; Thyroxine; Rosmarinate; Maleylpyruvate; N-Methyltyramine; Triiodothyronine; 3-Fumarylpyruvate; 3-Iodo-L-tyrosine; 2-Oxohept-3-enedioate; 4-Chlorophenylacetate; Dopamine; 4-Hydroxyphenylacetaldehyde; (R)-3-(4-Hydroxyphenyl)lactate; 3,4-Dihydroxyphenylacetaldehyde; 3-(3,4-Dihydroxyphenyl)pyruvate; 5-Carboxy-2-oxohept-3-enedioate; 5,6-Dihydroxyindole-2-carboxylate; 5-Carboxymethyl-2-hydroxymuconate; 3-Amino-3-(4-hydroxyphenyl)propanoate; 2-Hydroxy-5-carboxymethylmuconate semialdehyde; 4-(L-Alanin-3-yl)-2-hydroxy-cis,cis-muconate 6-semialdehyde; 5-(L-Alanin-3-yl)-2-hydroxy-cis,cis-muconate 6-semialdehyde; 4-Hydroxyphenylacetyl-CoA; 2-Hydroxy-3-(4-hydroxyphenyl)propenoate; 3,4-Dihydroxyphenylethyleneglycol; 3,4-Dihydroxymandelaldehyde; 5,6-Dihydroxyindole; Indole-5,6-quinone; 3,4-Dihydroxymandelate; 3-Methoxy-4-hydroxyphenylacetaldehyde; Homovanillate; 3-Methoxy-4-hydroxyphenylglycolaldehyde; 3-Methoxy-4-hydroxymandelate; Gentisate aldehyde; 3-Methoxytyramine; L-Metanephrine; L-Normetanephrine; 3-Hydroxyphenylacetate; 3-Methoxy-4-hydroxyphenylethyleneglycol; 4-Hydroxyphenylacetylglutamic acid; p-Hydroxyphenylacetylglycine; 2-Hydroxyhepta-2,4-dienedioate; 2-Carboxy-2,3-dihydro-5,6-dihydroxyindole; 4-Hydroxyphenylethanol; Salidroside; Stizolobate; Stizolobinate; Hordenine; 2,4-Dihydroxyhept-2-enedioate; 3,4-Dihydroxyphenylpropanoate; Cysteinyldopa; Phaeomelanin; Eumelanin; 5,6-Indolequinone-2-carboxylic acid; (R)-3-(3,4-Dihydroxyphenyl)lactate; Atromentin

## Related pathways
- Citrate cycle (TCA cycle); Phenylalanine metabolism; Phenylalanine, tyrosine and tryptophan biosynthesis; Pyruvate metabolism; Butanoate metabolism
